One subsystem of AGORA2 Eubacterium sulci ATCC 35585, a genome-scale metabolic model of Eubacterium sulci ATCC 35585, version 2.01: 11 reactions and 9 genes.

1. 1-deoxy-D-xylulose 5-phosphate synthase, EC 4.1.3.37
   Glyceraldehyde 3-phosphate + H+ + Pyruvate -> CO2 + 1-deoxy-D-xylulose 5-phosphate  (cytosol)
   Genes: g.216330.CDS.688 or g.216330.CDS.969

2. 1-deoxy-D-xylulose reductoisomerase, reversible, EC 1.1.1.267
   1-deoxy-D-xylulose 5-phosphate + H+ + NADPH <-> 2-C-methyl-D-erythritol 4-phosphate + NADP+  (cytosol)
   Genes: g.216330.CDS.395

3. 2-C-methyl-D-erythritol 4-phosphate cytidylyltransferase, EC 2.7.7.60
   2-C-methyl-D-erythritol 4-phosphate + CTP + H+ -> 4-(cytidine 5-diphospho)-2-C-methyl-D-erythritol + Diphosphate  (cytosol)
   Genes: g.216330.CDS.188

4. 4-(cytidine 5-diphospho)-2-C-methyl-D-erythritol kinase, EC 2.7.1.148
   4-(cytidine 5-diphospho)-2-C-methyl-D-erythritol + ATP -> 2-phospho-4-(cytidine 5-diphospho)-2-C-methyl-D-erythritol + ADP + H+  (cytosol)
   Genes: g.216330.CDS.1465

5. 2-C-methyl-D-erythritol 2,4-cyclodiphosphate synthase, EC 4.6.1.12
   2-phospho-4-(cytidine 5-diphospho)-2-C-methyl-D-erythritol -> 2-C-methyl-D-erythritol 2,4-cyclodiphosphate + CMP  (cytosol)
   Genes: g.216330.CDS.1520

6. 2C-methyl-D-erythritol 2,4 cyclodiphosphate dehydratase, EC 1.17.7.1
   2-C-methyl-D-erythritol 2,4-cyclodiphosphate + NADH -> 1-hydroxy-2-methyl-2-(E)-butenyl 4-diphosphate + H2O + NAD+  (cytosol)
   Genes: g.216330.CDS.753

7. 1-hydroxy-2-methyl-2-(E)-butenyl 4-diphosphate reductase (dmpp), EC 1.17.1.2
   1-hydroxy-2-methyl-2-(E)-butenyl 4-diphosphate + H+ + NADH -> Dimethylallyl diphosphate + H2O + NAD+  (cytosol)

8. geranylgeranyltranstransferase, EC 2.5.1.81
   2-trans,6-trans,10-trans-geranylgeranyl diphosphate(3-) + Isopentenyl diphosphate -> all-trans-Pentaprenyl diphosphate + Diphosphate  (cytosol)
   Genes: g.216330.CDS.269 or g.216330.CDS.850

9. trans-pentaprenyltranstransferase, EC 2.5.1.90
   Isopentenyl diphosphate + all-trans-Pentaprenyl diphosphate -> all-trans-Hexaprenyl diphosphate + Diphosphate  (cytosol)
   Genes: g.216330.CDS.269 or g.216330.CDS.850

10. trans-hexaprenyltranstransferase, EC 2.5.1.30
   all-trans-Hexaprenyl diphosphate + Isopentenyl diphosphate -> all-trans-Heptaprenyl diphosphate + Diphosphate  (cytosol)
   Genes: g.216330.CDS.269 or (unknown gene and g.216330.CDS.850)

11. all-trans-Heptaprenyltransferase, EC 2.5.1.90
   all-trans-Heptaprenyl diphosphate + Isopentenyl diphosphate -> all-trans-Octaprenyl diphosphate + Diphosphate  (cytosol)
   Genes: g.216330.CDS.269

Genes: g.216330.CDS.1465, g.216330.CDS.395, g.216330.CDS.688, g.216330.CDS.969, g.216330.CDS.269, g.216330.CDS.850, g.216330.CDS.753, g.216330.CDS.1520, g.216330.CDS.188

Subsystem: Terpenoid backbone biosynthesis